Cmtr2
Organism: Mus musculus (translated from human by orthology)
Evidence: text mining, prediction, high-throughput screens or automatic expansion of pathway diagrams; not curated as such by hand
Identifier: Q8BWQ4
Protein name: Cap-specific mRNA (nucleoside-2'-O-)-methyltransferase 2

Text-mined or predicted regulation:
1. Transcription factors without a cited paper, each regulates transcription of Cmtr2: Ctcf, Egr1, Ets1, Foxa1, Gata2, Hnf4a, Mitf, Stat1, Tfap2c [PAZAR, DoRothEA confidence D]; Foxp1 [HOCOMOCO, PAZAR, DoRothEA confidence C]; Max, Usf1 [ENCODE-proximal]